Organism: Beta vulgaris
Source: MapMan bin assignment (PLAZA 5.0)

Oxidase (6):
EL10Ac1g00196, EL10Ac5g12703, EL10Ac9g20965, EL10Ac3g06315, EL10Ac2g04050, EL10Ac5g12702

MapMan bin: Redox homeostasis > ascorbate-based redox regulation > ascorbate metabolism > L-gulose and D-gluconorate biosynthesis pathways
Identifier: 10.5.6.2
Parent bin: Redox homeostasis > ascorbate-based redox regulation > ascorbate metabolism
Child terms with annotated genes: Redox homeostasis > ascorbate-based redox regulation > ascorbate metabolism > L-gulose and D-gluconorate biosynthesis pathways > L-gulono-1,4-lactone oxidase (GULLO) (6)
